A KEGG organism pathway
Organism: Klebsiella planticola (Prokaryotes > Bacteria > Enterobacteria > Klebsiella)
Derived from the reference map by orthology, which does not show that the pathway is active here.

## Reactions
- Geraniol => Geranial. Geraniol + NADP+ <=> Geranial + NADPH + H+ (R03581, EC 1.1.1.183). Catalysed by alcohol/geraniol dehydrogenase (NADP+): B1209_24105.
- 7-Methyl-3-oxo-6-octenoyl-CoA => 5-Methylhex-4-enoyl-CoA. 7-Methyl-3-oxo-6-octenoyl-CoA + CoA <=> 5-Methylhex-4-enoyl-CoA + Acetyl-CoA (R08091, EC 2.3.1.16). Catalysed by acetyl-CoA acyltransferase: B1209_07005, B1209_25850.
- (2E)-5-Methylhexa-2,4-dienoyl-CoA => 3-Hydroxy-5-methylhex-4-enoyl-CoA. (2E)-5-Methylhexa-2,4-dienoyl-CoA + H2O <=> 3-Hydroxy-5-methylhex-4-enoyl-CoA (R08093, EC 4.2.1.17). Catalysed by enoyl-CoA hydratase: B1209_14645; 3-hydroxyacyl-CoA dehydrogenase / enoyl-CoA hydratase / 3-hydroxybutyryl-CoA epimerase: B1209_07010; 3-hydroxyacyl-CoA dehydrogenase / enoyl-CoA hydratase / 3-hydroxybutyryl-CoA epimerase / enoyl-CoA isomerase: B1209_25845.
- 3-Hydroxy-5-methylhex-4-enoyl-CoA => 5-Methyl-3-oxo-4-hexenoyl-CoA. 3-Hydroxy-5-methylhex-4-enoyl-CoA + NAD+ <=> 5-Methyl-3-oxo-4-hexenoyl-CoA + NADH + H+ (R08094, EC 1.1.1.35). Catalysed by 3-hydroxyacyl-CoA dehydrogenase / enoyl-CoA hydratase / 3-hydroxybutyryl-CoA epimerase: B1209_07010; 3-hydroxyacyl-CoA dehydrogenase / enoyl-CoA hydratase / 3-hydroxybutyryl-CoA epimerase / enoyl-CoA isomerase: B1209_25845.
- 5-Methyl-3-oxo-4-hexenoyl-CoA => 3-Methylcrotonyl-CoA. 5-Methyl-3-oxo-4-hexenoyl-CoA + CoA <=> 3-Methylcrotonyl-CoA + Acetyl-CoA (R08095, EC 2.3.1.16). Catalysed by acetyl-CoA acyltransferase: B1209_07005, B1209_25850.
- cis-2-Methyl-5-isopropylhexa-2,5-dienoyl-CoA => 3-Hydroxy-2,6-dimethyl-5-methylene-heptanoyl-CoA. cis-2-Methyl-5-isopropylhexa-2,5-dienoyl-CoA + H2O <=> 3-Hydroxy-2,6-dimethyl-5-methylene-heptanoyl-CoA (R06411, EC 4.2.1.17). Catalysed by enoyl-CoA hydratase: B1209_14645; 3-hydroxyacyl-CoA dehydrogenase / enoyl-CoA hydratase / 3-hydroxybutyryl-CoA epimerase: B1209_07010; 3-hydroxyacyl-CoA dehydrogenase / enoyl-CoA hydratase / 3-hydroxybutyryl-CoA epimerase / enoyl-CoA isomerase: B1209_25845.
- trans-2-Methyl-5-isopropylhexa-2,5-dienoyl-CoA => 3-Hydroxy-2,6-dimethyl-5-methylene-heptanoyl-CoA. trans-2-Methyl-5-isopropylhexa-2,5-dienoyl-CoA + H2O <=> 3-Hydroxy-2,6-dimethyl-5-methylene-heptanoyl-CoA (R06412, EC 4.2.1.17). Catalysed by enoyl-CoA hydratase: B1209_14645; 3-hydroxyacyl-CoA dehydrogenase / enoyl-CoA hydratase / 3-hydroxybutyryl-CoA epimerase: B1209_07010; 3-hydroxyacyl-CoA dehydrogenase / enoyl-CoA hydratase / 3-hydroxybutyryl-CoA epimerase / enoyl-CoA isomerase: B1209_25845.
- Nerol => cis-Citral. Nerol + NADP+ <=> cis-Citral + NADPH + H+ (R08083, EC 1.1.1.183). Catalysed by alcohol/geraniol dehydrogenase (NADP+): B1209_24105.

The pathway described above: Pinene, camphor and geraniol degradation - Klebsiella planticola
KEGG pathway rpln00907
Class: Metabolism > Metabolism of terpenoids and polyketides
